Methylglyoxal degradation in Alkanindiges illinoisensis

Class: Secondary metabolite metabolism. Proteins placed by automatic annotation (unreviewed entries).

Sub-pathway: (R)-lactate from methylglyoxal
Step 1 of 2: lactoylglutathione lyase (EC 4.4.1.5). Genes: gloA (E2B99_00485, A0A4Y7XH58)
  (R)-S-lactoylglutathione = methylglyoxal + glutathione [RHEA:19069]
